Pathway: Valine, leucine and isoleucine degradation - Olleya aquimaris
KEGG pathway oaq00280
Organism: Olleya aquimaris (Prokaryotes > Bacteria > Bacteroidota > Olleya)
Derived from the reference map by orthology, which does not show that the pathway is active here.
Class: Metabolism > Amino acid metabolism

Propanoyl-CoA metabolism, propanoyl-CoA => succinyl-CoA (module M00741, partly present)
Step 1: Propanoyl-CoA => (S)-Methylmalonyl-CoA. ATP + Propanoyl-CoA + HCO3- <=> ADP + Orthophosphate + (S)-Methylmalonyl-CoA (R01859, EC 6.4.1.3). Catalysed by propionyl-CoA carboxylase beta subunit: DZC78_03550.
Step 2: (S)-Methylmalonyl-CoA <=> (R)-Methylmalonyl-CoA. (R)-Methylmalonyl-CoA <=> (S)-Methylmalonyl-CoA (R02765, EC 5.1.99.1). Catalysed by methylmalonyl-CoA/ethylmalonyl-CoA epimerase: mce (DZC78_09925).
Step 3: (R)-Methylmalonyl-CoA <=> Succinyl-CoA (R00833, EC 5.4.99.2). Catalysed by methylmalonyl-CoA mutase: DZC78_05840, DZC78_05855.

Further reactions
  L-Leucine <=> 4-Methyl-2-oxopentanoate. L-Leucine + 2-Oxoglutarate <=> 4-Methyl-2-oxopentanoate + L-Glutamate (R01090, EC 2.6.1.42). Catalysed by branched-chain amino acid aminotransferase: DZC78_06195, DZC78_15565.
  4-Methyl-2-oxopentanoate + Thiamin diphosphate => 3-Methyl-1-hydroxybutyl-ThPP. 4-Methyl-2-oxopentanoate + Thiamin diphosphate <=> 3-Methyl-1-hydroxybutyl-ThPP + CO2 (R07601, EC 1.2.4.4). Catalysed by 2-oxoisovalerate dehydrogenase E1 component: DZC78_02450.
  3-Methyl-1-hydroxybutyl-ThPP + Enzyme N6-(lipoyl)lysine <=> [Dihydrolipoyllysine-residue (2-methylpropanoyl)transferase] S-(3-methylbutanoyl)dihydrolipoyllysine + Thiamin diphosphate (R07602, EC 1.2.4.4). Catalysed by 2-oxoisovalerate dehydrogenase E1 component: DZC78_02450.
  Enzyme N6-(dihydrolipoyl)lysine => Enzyme N6-(lipoyl)lysine. Enzyme N6-(dihydrolipoyl)lysine + NAD+ <=> Enzyme N6-(lipoyl)lysine + NADH + H+ (R07618, EC 1.8.1.4). Catalysed by dihydrolipoyl dehydrogenase: lpdA (DZC78_01200), lpdA (DZC78_03335).
  3-Methylcrotonyl-CoA => 3-Methylglutaconyl-CoA. ATP + 3-Methylcrotonyl-CoA + HCO3- <=> ADP + Orthophosphate + 3-Methylglutaconyl-CoA (R04138, EC 6.4.1.4). Catalysed by 3-methylcrotonyl-CoA carboxylase beta subunit: DZC78_03130.
  (S)-3-Hydroxy-3-methylglutaryl-CoA => Acetoacetate. (S)-3-Hydroxy-3-methylglutaryl-CoA <=> Acetyl-CoA + Acetoacetate (R01360, EC 4.1.3.4). Catalysed by hydroxymethylglutaryl-CoA lyase: DZC78_15030.
  L-Leucine <=> 4-Methyl-2-oxopentanoate. L-Leucine + H2O + NAD+ <=> 4-Methyl-2-oxopentanoate + Ammonia + NADH + H+ (R01088, EC 1.4.1.9). Catalysed by leucine dehydrogenase: DZC78_14965.
  3-Methyl-2-oxobutanoic acid + Thiamin diphosphate => 2-Methyl-1-hydroxypropyl-ThPP. 3-Methyl-2-oxobutanoic acid + Thiamin diphosphate <=> 2-Methyl-1-hydroxypropyl-ThPP + CO2 (R07599, EC 1.2.4.4). Catalysed by 2-oxoisovalerate dehydrogenase E1 component: DZC78_02450.
  2-Methyl-1-hydroxypropyl-ThPP + Enzyme N6-(lipoyl)lysine <=> [Dihydrolipoyllysine-residue (2-methylpropanoyl)transferase] S-(2-methylpropanoyl)dihydrolipoyllysine + Thiamin diphosphate (R07600, EC 1.2.4.4). Catalysed by 2-oxoisovalerate dehydrogenase E1 component: DZC78_02450.
  (S)-3-Methyl-2-oxopentanoic acid + Thiamin diphosphate => 2-Methyl-1-hydroxybutyl-ThPP. (S)-3-Methyl-2-oxopentanoic acid + Thiamin diphosphate <=> 2-Methyl-1-hydroxybutyl-ThPP + CO2 (R07603, EC 1.2.4.4). Catalysed by 2-oxoisovalerate dehydrogenase E1 component: DZC78_02450.
  Enzyme N6-(lipoyl)lysine + 2-Methyl-1-hydroxybutyl-ThPP => [Dihydrolipoyllysine-residue (2-methylpropanoyl)transferase] S-(2-methylbutanoyl)dihydrolipoyllysine + Thiamin diphosphate. 2-Methyl-1-hydroxybutyl-ThPP + Enzyme N6-(lipoyl)lysine <=> [Dihydrolipoyllysine-residue (2-methylpropanoyl)transferase] S-(2-methylbutanoyl)dihydrolipoyllysine + Thiamin diphosphate (R07604, EC 1.2.4.4). Catalysed by 2-oxoisovalerate dehydrogenase E1 component: DZC78_02450.
  2-Methylacetoacetyl-CoA => Propanoyl-CoA + Acetyl-CoA. Propanoyl-CoA + Acetyl-CoA <=> CoA + 2-Methylacetoacetyl-CoA (R00927, EC 2.3.1.16). Catalysed by acetyl-CoA acyltransferase: DZC78_05275.
  Acetyl-CoA <=> Acetoacetyl-CoA. 2 Acetyl-CoA <=> CoA + Acetoacetyl-CoA (R00238, EC 2.3.1.16, 2.3.1.9). Catalysed by acetyl-CoA C-acetyltransferase: DZC78_00870; acetyl-CoA acyltransferase: DZC78_05275.
  (S)-Methylmalonate semialdehyde => Methylmalonate. (S)-Methylmalonate semialdehyde + NAD+ + H2O <=> Methylmalonate + NADH + H+ (R03869, EC 1.2.1.3). Catalysed by aldehyde dehydrogenase (NAD+): DZC78_01300.
  Acetoacetate <=> Acetoacetyl-CoA. Succinyl-CoA + Acetoacetate <=> Succinate + Acetoacetyl-CoA (R00410, EC 2.8.3.5). Catalysed by 3-oxoacid CoA-transferase subunit A: DZC78_10765; 3-oxoacid CoA-transferase subunit B: DZC78_10770.
  L-Valine <=> 3-Methyl-2-oxobutanoic acid. L-Valine + 2-Oxoglutarate <=> 3-Methyl-2-oxobutanoic acid + L-Glutamate (R01214, EC 2.6.1.42). Catalysed by branched-chain amino acid aminotransferase: DZC78_06195, DZC78_15565.
  L-Valine <=> 3-Methyl-2-oxobutanoic acid. L-Valine + H2O + NAD+ <=> 3-Methyl-2-oxobutanoic acid + Ammonia + NADH + H+ (R01434, EC 1.4.1.9). Catalysed by leucine dehydrogenase: DZC78_14965.
  L-Isoleucine <=> (S)-3-Methyl-2-oxopentanoic acid. L-Isoleucine + 2-Oxoglutarate <=> (S)-3-Methyl-2-oxopentanoic acid + L-Glutamate (R02199, EC 2.6.1.42). Catalysed by branched-chain amino acid aminotransferase: DZC78_06195, DZC78_15565.
